D-galactose detoxification

Organism: Kalanchoe fedtschenkoi
Source: KfedtschenkoiCyc enzyme list, placed on PMN pathways by enzyme name (computationally predicted pathway/genome database)

Reaction steps:
1. α-D-galactopyranose + ATP => H+ + α-D-galactose 1-phosphate + ADP (EC 2.7.1.6; GALACTOKIN-RXN)
   enzyme: galactokinase, encoded by Kaladp0059s0347
2. H+ + α-D-galactose 1-phosphate + UTP => UDP-α-D-galactose + diphosphate (EC 2.7.7.10, 2.7.7.64; UTPHEXPURIDYLYLTRANS-RXN)
   enzyme: UDP-galactose pyrophosphorylase, encoded by Kaladp0095s0448, Kaladp0674s0151, Kaladp0058s0042
3. UDP-α-D-galactose <=> UDP-α-D-glucose (EC 5.1.3.2; UDPGLUCEPIM-RXN)
   enzyme: UDP-glucose 4-epimerase, encoded by Kaladp0101s0086, Kaladp0008s0068, Kaladp0042s0001, Kaladp0042s0339, Kaladp0003s0012, Kaladp0059s0347

Genes (9): Kaladp0059s0347, Kaladp0095s0448, Kaladp0674s0151, Kaladp0058s0042, Kaladp0101s0086, Kaladp0008s0068, Kaladp0042s0001, Kaladp0042s0339, Kaladp0003s0012

Identifier: PWY-3821
Synonyms: UDP-D-galatose biosynthesis (from D-galactose)
Pathway class: Detoxification
Linked pathways: UDP-α-D-glucose -> UDP-α-D-xylose biosynthesis -> sucrose biosynthesis I (from photosynthesis)
Evidence in the reference record: computational

Summary (from the reference record of this pathway):
Even at low concentrations, free galactose and its derivatives are toxic to plants. This has been shown to be due to the inhibition of incorporation of glucose into cellulose, which in turns results in an inhibition of elongation of growth. However the molecular basis galactose toxicity is unclear. Feeding inhibitory concentrations of external galactose to intact roots is linked to an increase in galactose-1-phosphate but a decrease of UDP-galactose. It was shown that galactose-1-phosphate can act as a competitive inhibitor of UTP:glucose-1-phosphate uridyl transferase thereby inhibiting the formation of UDP-glucose, a precursor of cellulose biosynthesis (note that it was subsequently argued that the concentration of galactose-1-phosphate used in the experiment is unlikely to be physiological [PMID 9225860]. Other studies using galactose-resistant cell lines offered UDP-galactose as the main toxic metabolite (resistant lines were characterized by increased levels of UDP-galactose-4-epimerase). Irrespective of the exact mode of toxicity, plants must exercise a tight control over the levels of free galactose and its phosphorylated derivatives. Although galactose degradation is often understood to occur via the transfer of the UDP moiety of UDP-glucose to galactose-1-phosphate to form UDP-galactose (Leloir pathway, see galactose degradation I (Leloir pathway)), the degradation of galactose has also been shown in plants to occur via the conversion of galactose-1-phosphate to UDP-galactose by an uridyltransferase using UTP as uridine diphosphate source. The uridylation of galactose-1-phosphate is followed by the epimerization of UDP-galactose into UDP-glucose which is thought to play a central role as 'branch point' metabolite (formation of glucose-1-phosphate for energy needs, synthesis of transportable sucrose, or cell-wall synthesis in developing seedlings).
